MapMan bin: Nutrient uptake > metal homeostasis > iron > chelation-based strategy uptake > iron-mobilizing coumarin biosynthesis
Species: Cardamine hirsuta
Database: MapMan bin assignment (PLAZA 5.0)
Identifier: 25.4.2.2.3
Parent bin: Nutrient uptake > metal homeostasis > iron > chelation-based strategy uptake
Child terms with annotated genes: Nutrient uptake > metal homeostasis > iron > chelation-based strategy uptake > iron-mobilizing coumarin biosynthesis > feruloyl-CoA 6-hydroxylase (1); Nutrient uptake > metal homeostasis > iron > chelation-based strategy uptake > iron-mobilizing coumarin biosynthesis > scopoletin 8-hydroxylase (1)

Nutrient uptake > metal homeostasis > iron > chelation-based strategy uptake > iron-mobilizing coumarin biosynthesis > feruloyl-CoA 6-hydroxylase (1):
- CARHR088310

Nutrient uptake > metal homeostasis > iron > chelation-based strategy uptake > iron-mobilizing coumarin biosynthesis > scopoletin 8-hydroxylase (1):
CARHR087420
